One subsystem of Path2Models BMID000000140272, a genome-scale metabolic model of Drosophila simulans: 3 reactions and 1 gene.
The model assigns no subsystems; reactions are grouped by the KEGG pathway of their KEGG reaction, so a group may be only a fragment of its pathway. Arrows are two-way because the pipeline did not curate directions.

- 3-methyl-2-oxobutanoate + L-glutamate <=> L-valine zwitterion + 2-oxoglutarate in the intracellular. L-Valine:2-oxoglutarate aminotransferase (EC 2.6.1.42, 2.6.1.6), encoded by Dsim_GD17125.
- 2-oxoglutarate + L-isoleucine zwitterion <=> (S)-3-methyl-2-oxovalerate + L-glutamate in the intracellular. L-Isoleucine:2-oxoglutarate aminotransferase (EC 2.6.1.42, 2.6.1.67), encoded by Dsim_GD17125.
- 4-methyl-2-oxopentanoate + L-glutamate <=> L-leucine zwitterion + 2-oxoglutarate in the intracellular. L-Leucine:2-oxoglutarate aminotransferase (EC 2.6.1.42, 2.6.1.6, 2.6.1.67), encoded by Dsim_GD17125.

Subsystem: Glucosinolate biosynthesis